Organism: Shewanella oneidensis MR-1
Source: SONE211586Cyc 22.5 (computationally predicted pathway/genome database)

Reaction steps:
1. L-leucine + 2-oxoglutarate <=> L-glutamate + 4-methyl-2-oxopentanoate (EC 2.6.1.6, 2.6.1.42)
   enzyme: branched-chain-amino-acid transaminase IlvE, encoded by ilvE (SO_0340); located in cytosol
2. 4-methyl-2-oxopentanoate + coenzyme A + NAD+ => isovaleryl-CoA + CO2 + NADH (EC 1.2.1)
   enzyme: 4-methyl-2-oxopentanoate dehydrogenase, encoded by bkdA2 (SO_2340); located in cytosol; evidence: computational, PMID 15189570
3. isovaleryl-CoA + an oxidized electron-transfer flavoprotein + H+ => 3-methylcrotonyl-CoA + a reduced electron-transfer flavoprotein (EC 1.3.8.4)
   enzyme: isovaleryl-CoA dehydrogenase LiuA, encoded by liuA (SO_1897); located in cytosol
4. 3-methylcrotonyl-CoA + hydrogencarbonate + ATP => 3-methylglutaconyl-CoA + ADP + phosphate + H+ (EC 6.4.1.4)
   enzyme: methylcrotonyl-CoA carboxylase carboxyl transferase subunit LiuB, encoded by liuB (SO_1896); located in cytosol
   enzyme: methylcrotonyl-CoA carboxylase biotin-binding subunit LiuD, encoded by liuD (SO_1894); located in cytosol
5. H2O + 3-methylglutaconyl-CoA => (S)-3-hydroxy-3-methylglutaryl-CoA (EC 4.2.1.18)
   enzyme: methylglutaconyl-CoA hydratase LiuC, encoded by liuC (SO_1895); located in cytosol
6. (S)-3-hydroxy-3-methylglutaryl-CoA => acetoacetate + acetyl-CoA (EC 4.1.3.4)
   enzyme: 3-hydroxymethylglutaryl-CoA lyase LiuE, encoded by liuE (SO_1893); located in cytosol

Genes (7): ilvE, bkdA2, liuA, liuB, liuD, liuC, liuE

The pathway described above is: L-leucine degradation I

Identifier: LEU-DEG2-PWY
Pathway class: L-leucine Degradation
Linked pathways: acetoacetate -> acetoacetate degradation (to acetyl CoA)
Evidence: computational
